Organism: Cellulomonas soli. Proteins placed by automatic annotation (unreviewed entries).

Sub-pathway: D-alanine from L-alanine
Step 1 of 1: alanine racemase (EC 5.1.1.1). Genes: alr (CSO01_03960, A0A512P900)
  L-alanine = D-alanine [RHEA:20249]

Pathway: D-alanine biosynthesis (amino-acid biosynthesis) in Cellulomonas soli.
